# External stimuli response > symbiont > symbiosis signalling pathway

Organism: Lotus japonicus
Source: MapMan bin assignment (PLAZA 5.0)

External stimuli response > symbiont > symbiosis signalling pathway > LysM receptor kinase (NFR1/LYK3) (3):
- LjContig00564g0016981
- Lj2g0020081
- LjContig00564g0021624

External stimuli response > symbiont > symbiosis signalling pathway > symbiosis factor (VAPYRIN) (2):
- Lj1g0013485
- Lj2g0011715

External stimuli response > symbiont > symbiosis signalling pathway > infection-specific kinase (RINRK) (4):
LjContig00272g0022031, Lj4g0025555, Lj1g0022926, Lj1g0003826

External stimuli response > symbiont > symbiosis signalling pathway > LysM receptor kinase (NFR5/NFP) (3):
Lj2g0020318, Lj4g0023287, Lj6g0021940

External stimuli response > symbiont > symbiosis signalling pathway > receptor kinase (SymRK/DMI2) (1):
Lj2g0015080

External stimuli response > symbiont > symbiosis signalling pathway > calcium cation channel (DMI1/Pollux/Castor) (3):
Lj1g0001992, Lj5g0007630, Lj6g0022277

External stimuli response > symbiont > symbiosis signalling pathway > CCaMK-IPD3 kinase complex (2):
Lj2g0008424, Lj3g0014051

External stimuli response > symbiont > symbiosis signalling pathway > NSP1-NSP2 nodulation initiation complex (3):
- Lj1g0016752
- Lj1g0025317
- Lj3g0006340

External stimuli response > symbiont > symbiosis signalling pathway > transcription factor (ERN1) (8):
Lj1g0027460 Lj4g0018845 Lj3g0001330 Lj4g0001839 Lj2g0022793 Lj1g0013933 Lj6g0010489 Lj4g0014427

External stimuli response > symbiont > symbiosis signalling pathway > transcription factor (NIN) (6):
LjContig00081g0005881 Lj1g0003433 Lj5g0025579 Lj3g0001699 Lj3g0004718 Lj2g0024646

External stimuli response > symbiont > symbiosis signalling pathway > ubiquitin E3 ligase (CERBERUS/LIN) (2):
- Lj4g0012717
- Lj5g0014220

Identifier: 26.10.1
Parent bin: External stimuli response > symbiont
Child terms with annotated genes: External stimuli response > symbiont > symbiosis signalling pathway > LysM receptor kinase (NFR1/LYK3) (3); External stimuli response > symbiont > symbiosis signalling pathway > symbiosis factor (VAPYRIN) (2); External stimuli response > symbiont > symbiosis signalling pathway > infection-specific kinase (RINRK) (4); External stimuli response > symbiont > symbiosis signalling pathway > LysM receptor kinase (NFR5/NFP) (3); External stimuli response > symbiont > symbiosis signalling pathway > receptor kinase (SymRK/DMI2) (1); External stimuli response > symbiont > symbiosis signalling pathway > calcium cation channel (DMI1/Pollux/Castor) (3); External stimuli response > symbiont > symbiosis signalling pathway > CCaMK-IPD3 kinase complex (2); External stimuli response > symbiont > symbiosis signalling pathway > NSP1-NSP2 nodulation initiation complex (3); External stimuli response > symbiont > symbiosis signalling pathway > transcription factor (ERN1) (8); External stimuli response > symbiont > symbiosis signalling pathway > transcription factor (NIN) (6); External stimuli response > symbiont > symbiosis signalling pathway > ubiquitin E3 ligase (CERBERUS/LIN) (2)
